MapMan bin: Protein biosynthesis > mRNA quality control > NMD Nonsense-Mediated Decay > effector protein (SMG7)
Species: Chara braunii
Database: MapMan bin assignment (PLAZA 5.0)
Identifier: 17.3.2.6
Parent bin: Protein biosynthesis > mRNA quality control > NMD Nonsense-Mediated Decay

Genes assigned to this bin (1):
- CBR_g38493
